Archaeal ribosomal proteins in Caldisphaera lagunensis DSM 15908

Genome GCF_000317795.1 (Crenarchaeota); 30 of 33 orthologous groups present.

- Rpl7Ae, Ribosomal protein L7Ae (RNA K-turn-binding protein) (COG1358): CALAG_RS02675 (WP_245529254.1, 129 aa)
- RPP1A, Ribosomal protein L12E/L44/L45/RPP1/RPP2 (COG2058): CALAG_RS06355 (WP_015232913.1, 110 aa)
- RPL14A, Ribosomal protein L14E/L6E/L27E (COG2163): CALAG_RS01900 (WP_015232060.1, 94 aa)
- RPL15A, Ribosomal protein L15E (COG1632): CALAG_RS01960 (WP_015232069.1, 216 aa)
- RPL18A, Ribosomal protein L18E (COG1727): CALAG_RS02700 (WP_015232210.1, 119 aa)
- RPL19A, Ribosomal protein L19E (COG2147): CALAG_RS05740 (WP_015232793.1, 153 aa)
- RPL20A, Ribosomal protein L20A (L18A) (COG2157): CALAG_RS07240 (WP_245529240.1, 103 aa)
- RPL21A, Ribosomal protein L21E (COG2139): CALAG_RS05940 (WP_015232831.1, 103 aa)
- RPL24A, Ribosomal protein L24E (COG2075): CALAG_RS02135 (WP_015232103.1, 62 aa)
- RPL30E, Ribosomal protein L30E (COG1911): CALAG_RS07350 (WP_015233100.1, 102 aa)
- RPL31A, Ribosomal protein L31E (COG2097): CALAG_RS01995 (WP_015232075.1, 109 aa)
- Rpl32e, Ribosomal protein L32E (COG1717): CALAG_RS05745 (WP_015232794.1, 137 aa)
- RPL43A, Ribosomal protein L37AE/L43A (COG1997): CALAG_RS02105 (WP_015232097.1, 88 aa)
- RPL37A, Ribosomal protein L37E (COG2126): CALAG_RS01750 (WP_015232033.1, 62 aa)
- RPL39, Ribosomal protein L39E (COG2167): CALAG_RS02000 (WP_015232076.1, 51 aa)
- RPL40A, Ribosomal protein L40E (COG1552): CALAG_RS07205 (WP_015233073.1, 57 aa)
- RPL42A, Ribosomal protein L44E (COG1631): CALAG_RS01940 (WP_015232066.1, 95 aa)
- RPS3A, Ribosomal protein S3AE (COG1890): CALAG_RS02190 (WP_015232113.1, 211 aa)
- RPS4A, Ribosomal protein S4E (COG1471): CALAG_RS06740 (WP_015232985.1, 252 aa)
- RPS6A, Ribosomal protein S6E (S10) (COG2125): CALAG_RS02230 (WP_015232121.1, 233 aa)
- RPS8A, Ribosomal protein S8E (COG2007): CALAG_RS04210 (WP_015232502.1, 127 aa)
- RPS17A, Ribosomal protein S17E (COG1383): CALAG_RS06290 (WP_015232899.1, 78 aa)
- RPS19A, Ribosomal protein S19E (S16A) (COG2238): CALAG_RS05770 (WP_015232799.1, 143 aa)
- RPS24A, Ribosomal protein S24E (COG2004): CALAG_RS01070 (WP_015231901.1, 107 aa)
- RPS25, Ribosomal protein S25e (COG4901): CALAG_RS05590 (WP_015232764.1, 90 aa)
- RPS26B, Ribosomal protein S26e (COG4830): CALAG_RS07235 (WP_015233078.1, 95 aa)
- RPS27ae, Ribosomal protein S27AE (COG1998): CALAG_RS01075 (WP_015231902.1, 61 aa)
- RPS27A, Ribosomal protein S27E (COG2051): CALAG_RS01945 (WP_015232067.1, 69 aa)
- RPS28A, Ribosomal protein S28E/S33 (COG2053): CALAG_RS02325 (WP_015232139.1, 86 aa)
- RPS30, Ribosomal protein S30 (COG4919): CALAG_RS01555 (WP_015231995.1, 50 aa)
Not found in this genome: RPL13 (COG4352), RPL34A (COG2174), Rpl35A (COG2451)
